Chorismate biosynthesis in Zostera marina

Class: Metabolic intermediate biosynthesis. Proteins placed by automatic annotation (unreviewed entries).

Sub-pathway: chorismate from D-erythrose 4-phosphate and phosphoenolpyruvate
Step 1 of 7: 3-deoxy-7-phosphoheptulonate synthase (EC 2.5.1.54). Genes: ZOSMA_3G01730 (A0A0K9P3Y3), ZOSMA_366G00110 (A0A0K9P645), ZOSMA_292G00140 (A0A0K9PEE0)
  D-erythrose 4-phosphate + phosphoenolpyruvate + H2O = 7-phospho-2-dehydro-3-deoxy-D-arabino-heptonate + phosphate [RHEA:14717]
Step 5 of 7: shikimate kinase (EC 2.7.1.71). Genes: ZOSMA_91G00690 (A0A0K9NJK5)
  shikimate + ATP = 3-phosphoshikimate + ADP + H(+) [RHEA:13121]
Step 6 of 7: 3-phosphoshikimate 1-carboxyvinyltransferase (EC 2.5.1.19). Genes: ZOSMA_75G00650 (A0A0K9NRE7)
  3-phosphoshikimate + phosphoenolpyruvate = 5-O-(1-carboxyvinyl)-3-phosphoshikimate + phosphate [RHEA:21256]
Step 7 of 7: chorismate synthase (EC 4.2.3.5). Genes: ZOSMA_69G00040 (A0A0K9NRT2)
  5-O-(1-carboxyvinyl)-3-phosphoshikimate = chorismate + phosphate [RHEA:21020]

Not placed at a step:
Other members. Genes: ZOSMA_21G00140 (A0A0K9PLS3)
